Peptidoglycan biosynthesis in Aliiruegeria lutimaris

Class: Cell wall biogenesis. Proteins placed by automatic annotation (unreviewed entries).

Member: D-alanine--D-alanine ligase (EC 6.3.2.4). Genes: ddl (SAMN04488026_102750, A0A1G8XW47)
  2 D-alanine + ATP = D-alanyl-D-alanine + ADP + phosphate + H(+) [RHEA:11224]
Member: UDP-N-acetylmuramate dehydrogenase (EC 1.3.1.98). Genes: murB (SAMN04488026_102749, A0A1G8XY35)
  UDP-N-acetyl-alpha-D-muramate + NADP(+) = UDP-N-acetyl-3-O-(1-carboxyvinyl)-alpha-D-glucosamine + NADPH + H(+) [RHEA:12248]
Member: glutamate racemase (EC 5.1.1.3). Genes: murI (SAMN04488026_103236, A0A1G8ZK62)
  L-glutamate = D-glutamate [RHEA:12813]
Member: UDP-N-acetylmuramoyl-L-alanine--D-glutamate ligase (EC 6.3.2.9). Genes: murD (SAMN04488026_102742, A0A1G8XUQ4)
  UDP-N-acetyl-alpha-D-muramoyl-L-alanine + D-glutamate + ATP = UDP-N-acetyl-alpha-D-muramoyl-L-alanyl-D-glutamate + ADP + phosphate + H(+) [RHEA:16429]
Member: UDP-N-acetylglucosamine 1-carboxyvinyltransferase (EC 2.5.1.7). Genes: murA (SAMN04488026_10997, A0A1G9LMK5)
  phosphoenolpyruvate + UDP-N-acetyl-alpha-D-glucosamine = UDP-N-acetyl-3-O-(1-carboxyvinyl)-alpha-D-glucosamine + phosphate [RHEA:18681]
Member: UDP-N-acetylmuramate--L-alanine ligase (EC 6.3.2.8). Genes: murC (SAMN04488026_102746, A0A1G8XVI5)
  UDP-N-acetyl-alpha-D-muramate + L-alanine + ATP = UDP-N-acetyl-alpha-D-muramoyl-L-alanine + ADP + phosphate + H(+) [RHEA:23372]
Member: UDP-N-acetylmuramoyl-L-alanyl-D-glutamate--2,6-diaminopimelate ligase (EC 6.3.2.13). Genes: murE (SAMN04488026_102738, A0A1G8XUD1)
  UDP-N-acetyl-alpha-D-muramoyl-L-alanyl-D-glutamate + meso-2,6-diaminopimelate + ATP = UDP-N-acetyl-alpha-D-muramoyl-L-alanyl-gamma-D-glutamyl-meso-2,6-diaminopimelate + ADP + phosphate + H(+) [RHEA:23676]
Member: peptidoglycan glycosyltransferase (EC 2.4.99.28). Genes: mrdB (SAMN04488026_10025, A0A1G8JLP3), SAMN04488026_101083 (A0A1G8QA09), mtgA (SAMN04488026_101288, A0A1G8R8F4), SAMN04488026_104732 (A0A1G9DGN4), SAMN04488026_11056 (A0A1G9M3N9)
  [GlcNAc-(1->4)-Mur2Ac(oyl-L-Ala-gamma-D-Glu-L-Lys-D-Ala-D-Ala)](n)-di-trans,octa-cis-undecaprenyl diphosphate + beta-D-GlcNAc-(1->4)-Mur2Ac(oyl-L-Ala-gamma-D-Glu-L-Lys-D-Ala-D-Ala)-di-trans,octa-cis-undecaprenyl diphosphate = [GlcNAc-(1->4)-Mur2Ac(oyl-L-Ala-gamma-D-Glu-L-Lys-D-Ala-D-Ala)](n+1)-di-trans,octa-cis-undecaprenyl diphosphate + di-trans,octa-cis-undecaprenyl diphosphate + H(+) [RHEA:23708]
Member: UDP-N-acetylmuramoyl-tripeptide--D-alanyl-D-alanine ligase (EC 6.3.2.10). Genes: murF (SAMN04488026_102739, A0A1G8XUP9)
  D-alanyl-D-alanine + UDP-N-acetyl-alpha-D-muramoyl-L-alanyl-gamma-D-glutamyl-meso-2,6-diaminopimelate + ATP = UDP-N-acetyl-alpha-D-muramoyl-L-alanyl-gamma-D-glutamyl-meso-2,6-diaminopimeloyl-D-alanyl-D-alanine + ADP + phosphate + H(+) [RHEA:28374]
Member: phospho-N-acetylmuramoyl-pentapeptide-transferase (EC 2.7.8.13). Genes: mraY (SAMN04488026_102740, A0A1G8XUS3)
  UDP-N-acetyl-alpha-D-muramoyl-L-alanyl-gamma-D-glutamyl-meso-2,6-diaminopimeloyl-D-alanyl-D-alanine + di-trans,octa-cis-undecaprenyl phosphate = di-trans,octa-cis-undecaprenyl diphospho-N-acetyl-alpha-D-muramoyl-L-alanyl-D-glutamyl-meso-2,6-diaminopimeloyl-D-alanyl-D-alanine + UMP [RHEA:28386]
Member: undecaprenyldiphospho-muramoylpentapeptide beta-N-acetylglucosaminyltransferase (EC 2.4.1.227). Genes: murG (SAMN04488026_102745, A0A1G8XXJ6)
  di-trans,octa-cis-undecaprenyl diphospho-N-acetyl-alpha-D-muramoyl-L-alanyl-D-glutamyl-meso-2,6-diaminopimeloyl-D-alanyl-D-alanine + UDP-N-acetyl-alpha-D-glucosamine = di-trans,octa-cis-undecaprenyl diphospho-[N-acetyl-alpha-D-glucosaminyl-(1->4)]-N-acetyl-alpha-D-muramoyl-L-alanyl-D-glutamyl-meso-2,6-diaminopimeloyl-D-alanyl-D-alanine + UDP + H(+) [RHEA:31227]
Other members. Genes: SAMN04488026_1003110 (A0A1G8KWM7), SAMN04488026_100432 (A0A1G8LEZ7), SAMN04488026_100437 (A0A1G8LFX9), SAMN04488026_100566 (A0A1G8MAK1), SAMN04488026_100691 (A0A1G8MYS1), SAMN04488026_100752 (A0A1G8NFA2), SAMN04488026_100750 (A0A1G8NFB7), SAMN04488026_100913 (A0A1G8PIB6), murJ (SAMN04488026_102646, A0A1G8XI37), SAMN04488026_103337 (A0A1G8ZT20), SAMN04488026_10486 (A0A1G9DKV4), SAMN04488026_10705 (A0A1G9HRJ5), SAMN04488026_10935 (A0A1G9L0Y9)
